# RNA biosynthesis > RNA polymerase III-dependent transcription > TFIIIf transcription factor heterodimer > large subunit

Organism: Sequoiadendron giganteum
Source: MapMan bin assignment (PLAZA 5.0)

Genes assigned to this bin (1):
- SEGI_09658

Identifier: 15.4.6.2
Parent bin: RNA biosynthesis > RNA polymerase III-dependent transcription > TFIIIf transcription factor heterodimer
